Gut microbiome atlas model msp_0917: Fatty Acid Degradation
Organism: unclassified Clostridiales 5 (metagenomic species pangenome msp_0917)
10 reactions.
The model file names no subsystems; reactions are grouped by the subsystem or pathway that their identifiers have in BiGG, VMH, KEGG or MetaCyc, so a group may be only a fragment of its pathway.

1. Palmitoyl-CoA:oxygen 2-oxidoreductase, EC 1.3.3.6, 1.3.99.3, 1.3.99.13, 1.3.99.-
   FADH2 + (2E)-Hexadecenoyl-CoA → FAD + Palmitoyl-CoA  (cytosol)

2. (S)-3-Hydroxybutanoyl-CoA hydro-lyase, EC 4.2.1.17
   (S)-3-Hydroxybutyryl-CoA ⇌ H2O + Crotonyl-CoA  (cytosol)

3. Butanoyl-CoA:oxygen 2-oxidoreductase, EC 1.3.3.6, 1.3.99.2, 1.3.99.3, 1.3.99.-
   Crotonyl-CoA + FADH2 → FAD + Butyryl-CoA  (cytosol)

4. Octanoyl-CoA:oxygen 2-oxidoreductase, EC 1.3.3.6, 1.3.99.3, 1.3.99.13, 1.3.99.-
   FADH2 + (2E)-Octenoyl-CoA → FAD + Octanoyl-CoA  (cytosol)

5. Lauroyl-CoA:(acceptor) 2,3-oxidoreductase, EC 1.3.3.6, 1.3.99.3, 1.3.99.13, 1.3.99.-
   FADH2 + (2E)-Dodecenoyl-CoA → FAD + Lauroyl-CoA  (cytosol)

6. Tetradecanoyl-CoA:(acceptor) 2,3-oxidoreductase, EC 1.3.3.6, 1.3.99.3, 1.3.99.13, 1.3.99.-
   FADH2 + (2E)-Tetradecenoyl-CoA → FAD + Myristoyl-CoA  (cytosol)

7. Hexanoyl-CoA:(acceptor) 2,3-oxidoreductase, EC 1.3.3.6, 1.3.99.2, 1.3.99.3, 1.3.99.13, 1.3.99.-
   FADH2 + (2E)-Hexenoyl-CoA → FAD + Hexanoyl-CoA  (cytosol)

8. Decanoyl-CoA:(acceptor) 2,3-oxidoreductase, EC 1.3.3.6, 1.3.99.3, 1.3.99.13, 1.3.99.-
   FADH2 + (2E)-Decenoyl-CoA → FAD + Decanoyl-CoA  (cytosol)

9. primary_alcohol:NAD+ oxidoreductase, EC 1.1.1.1, 1.1.1.71
   NADH + H+ + RCHO → NAD + 1-Alcohol  (cytosol)

10. Rubredoxin:NAD+ oxidoreductase, EC 1.18.1.1, 1.18.1.4
   NAD + Reduced rubredoxin ⇌ NADH + H+ + Oxidized rubredoxin  (cytosol)